A KEGG organism pathway
Organism: Microbacterium lemovicicum (Prokaryotes > Bacteria > Actinomycetota > Microbacterium)
Projected from a reference pathway through KEGG orthologs, so not all of it need apply to this organism.

Reaction sequence 1:
1) D-Fructose 6-phosphate => D-Glucosamine 6-phosphate. L-Glutamine + D-Fructose 6-phosphate <=> L-Glutamate + D-Glucosamine 6-phosphate (R00768, EC 2.6.1.16). Catalysed by glutamine---fructose-6-phosphate transaminase (isomerizing): glmS (CVS47_00515).
2) D-Glucosamine 6-phosphate <=> alpha-D-Glucosamine 1-phosphate. alpha-D-Glucosamine 1-phosphate <=> D-Glucosamine 6-phosphate (R02060, EC 5.4.2.10). Catalysed by phosphoglucosamine mutase: glmM (CVS47_00508).
3) alpha-D-Glucosamine 1-phosphate => N-Acetyl-alpha-D-glucosamine 1-phosphate. Acetyl-CoA + alpha-D-Glucosamine 1-phosphate <=> CoA + N-Acetyl-alpha-D-glucosamine 1-phosphate (R05332, EC 2.3.1.157). Catalysed by bifunctional UDP-N-acetylglucosamine pyrophosphorylase / glucosamine-1-phosphate N-acetyltransferase: glmU (CVS47_01983).
4) N-Acetyl-alpha-D-glucosamine 1-phosphate => UDP-N-acetyl-alpha-D-glucosamine. UTP + N-Acetyl-alpha-D-glucosamine 1-phosphate <=> Diphosphate + UDP-N-acetyl-alpha-D-glucosamine (R00416, EC 2.7.7.23). Catalysed by bifunctional UDP-N-acetylglucosamine pyrophosphorylase / glucosamine-1-phosphate N-acetyltransferase: glmU.
5) UDP-N-acetyl-alpha-D-glucosamine => UDP-N-acetyl-3-(1-carboxyvinyl)-D-glucosamine. Phosphoenolpyruvate + UDP-N-acetyl-alpha-D-glucosamine <=> UDP-N-acetyl-3-(1-carboxyvinyl)-D-glucosamine + Orthophosphate (R00660, EC 2.5.1.7). Catalysed by UDP-N-acetylglucosamine 1-carboxyvinyltransferase: murAA (CVS47_01679).
6) UDP-N-acetyl-3-(1-carboxyvinyl)-D-glucosamine => UDP-N-acetylmuramate. UDP-N-acetylmuramate + NAD+ <=> UDP-N-acetyl-3-(1-carboxyvinyl)-D-glucosamine + NADH + H+ (R03191, EC 1.3.1.98). Catalysed by UDP-N-acetylmuramate dehydrogenase: murB (CVS47_02520). Alternatively: UDP-N-acetylmuramate + NADP+ <=> UDP-N-acetyl-3-(1-carboxyvinyl)-D-glucosamine + NADPH + H+ (R03192, EC 1.3.1.98). Catalysed by UDP-N-acetylmuramate dehydrogenase: murB.

Reaction sequence 2:
1) alpha-D-Glucose => alpha-D-Glucose 6-phosphate. ATP + alpha-D-Glucose <=> ADP + alpha-D-Glucose 6-phosphate (R01786, EC 2.7.1.2). Catalysed by glucokinase: mak (CVS47_00646), glkA (CVS47_01156). Alternatively: Polyphosphate + alpha-D-Glucose <=> Polyphosphate + alpha-D-Glucose 6-phosphate (R02189, EC 2.7.1.63). Catalysed by polyphosphate glucokinase: ppgK_1 (CVS47_01462), ppgK_2 (CVS47_01483).
2) alpha-D-Glucose 6-phosphate <=> D-Glucose 1-phosphate. D-Glucose 1-phosphate <=> alpha-D-Glucose 6-phosphate (R00959, EC 5.4.2.2). Catalysed by phosphoglucomutase: pgm (CVS47_02857).
3) D-Glucose 1-phosphate <=> UDP-glucose. UTP + D-Glucose 1-phosphate <=> Diphosphate + UDP-glucose (R00289, EC 2.7.7.9). Catalysed by UTP--glucose-1-phosphate uridylyltransferase: gtaB (CVS47_02074).

Reaction sequence 3:
1) D-Fructose 6-phosphate <=> D-Mannose 6-phosphate. D-Mannose 6-phosphate <=> D-Fructose 6-phosphate (R00772, EC 5.3.1.8). Catalysed by mannose-6-phosphate isomerase: manA_1 (CVS47_00764), manA_2 (CVS47_02965).
2) D-Mannose 6-phosphate <=> D-Mannose 1-phosphate (R01818, EC 5.4.2.8). Catalysed by phosphomannomutase: CVS47_00719.
3) D-Mannose 1-phosphate <=> GDP-mannose. GTP + D-Mannose 1-phosphate <=> Diphosphate + GDP-mannose (R00885, EC 2.7.7.13). Catalysed by mannose-1-phosphate guanylyltransferase: rfbM (CVS47_00701).

Reaction sequence 4:
1) alpha-D-Galactose => alpha-D-Galactose 1-phosphate. ATP + alpha-D-Galactose <=> ADP + alpha-D-Galactose 1-phosphate (R01092, EC 2.7.1.6). Catalysed by galactokinase: galK (CVS47_02863).
2) alpha-D-Galactose 1-phosphate <=> UDP-alpha-D-galactose. UDP-glucose + alpha-D-Galactose 1-phosphate <=> D-Glucose 1-phosphate + UDP-alpha-D-galactose (R00955, EC 2.7.7.12). Catalysed by UDPglucose--hexose-1-phosphate uridylyltransferase: galT (CVS47_02862).

Reaction sequence 5:
1) UDP-glucose <=> UDP-alpha-D-galactose (R00291, EC 5.1.3.2). Catalysed by UDP-glucose 4-epimerase: galE_3 (CVS47_02860).
2) UDP-alpha-D-galactose <=> UDP-alpha-D-galactofuranose (R00505, EC 5.4.99.9). Catalysed by UDP-galactopyranose mutase: glf (CVS47_00757).

Further reactions:
* UDP-glucose => UDP-glucuronate. UDP-glucose + H2O + 2 NAD+ <=> UDP-glucuronate + 2 NADH + 2 H+ (R00286, EC 1.1.1.22). Catalysed by UDPglucose 6-dehydrogenase: tuaD (CVS47_00491).
* D-Glucosamine 6-phosphate => D-Fructose 6-phosphate. D-Glucosamine 6-phosphate + H2O <=> D-Fructose 6-phosphate + Ammonia (R00765, EC 3.5.99.6). Catalysed by glucosamine-6-phosphate deaminase: nagB (CVS47_00647).
* N-Acetyl-D-glucosamine 6-phosphate => D-Glucosamine 6-phosphate. N-Acetyl-D-glucosamine 6-phosphate + H2O <=> D-Glucosamine 6-phosphate + Acetate (R02059, EC 3.5.1.25). Catalysed by N-acetylglucosamine-6-phosphate deacetylase: nagA (CVS47_00652).
* Chitobiose => N-Acetyl-D-glucosamine. Chitobiose + H2O <=> 2 N-Acetyl-D-glucosamine (R00022, EC 3.2.1.52). Catalysed by beta-N-acetylhexosaminidase: nagZ (CVS47_00406); hexosaminidase: CVS47_00653.
* alpha-D-Glucose 6-phosphate <=> beta-D-Fructose 6-phosphate (R02740, EC 5.3.1.9). Catalysed by glucose-6-phosphate isomerase: pgi_1 (CVS47_01236), pgi_2 (CVS47_02671).
* alpha-D-Glucose 6-phosphate <=> D-Fructose 6-phosphate (R13199, EC 5.3.1.9). Catalysed by glucose-6-phosphate isomerase: pgi_1, pgi_2.
* D-Glucose 1-phosphate <=> ADP-glucose. ATP + D-Glucose 1-phosphate <=> Diphosphate + ADP-glucose (R00948, EC 2.7.7.27). Catalysed by glucose-1-phosphate adenylyltransferase: glgC (CVS47_01262).
* D-Glucose 1-phosphate => dTDP-glucose. dTTP + D-Glucose 1-phosphate <=> Diphosphate + dTDP-glucose (R02328, EC 2.7.7.24). Catalysed by glucose-1-phosphate thymidylyltransferase: rmlA (CVS47_00753).
* 1,4-beta-D-Xylan => D-Xylose. D-Xylose + 1,4-beta-D-Xylan <=> 1,4-beta-D-Xylan + H2O (R01433, EC 3.2.1.37). Catalysed by xylan 1,4-beta-xylosidase: CVS47_02128, CVS47_02882.
* UDP-L-arabinose <=> UDP-L-arabinofuranose (R09009, EC 5.4.99.9). Catalysed by UDP-galactopyranose mutase: glf.
* Arabinan => L-Arabinose. Arabinan + H2O <=> Arabinan + L-Arabinose (R01762, EC 3.2.1.55). Catalysed by alpha-L-arabinofuranosidase: abfA (CVS47_02765).
* D-Fructose => D-Fructose 6-phosphate. ATP + D-Fructose <=> ADP + D-Fructose 6-phosphate (R00760, EC 2.7.1.4). Catalysed by fructokinase: scrK (CVS47_02570).

This pathway is Amino sugar and nucleotide sugar metabolism - Microbacterium lemovicicum.
KEGG pathway mlv00520
Class: Metabolism > Glycan biosynthesis and metabolism

Modules complete in this genome:
* UDP-Glc biosynthesis, Glc => UDP-Glc (M00549)
* UDP-Gal biosynthesis, Gal => UDP-Gal (M00554)
* UDP-GlcNAc biosynthesis, prokaryotes, Fru-6P => UDP-GlcNAc (M00909)
* UDP-MurNAc biosynthesis, Fru-6P => UDP-MurNAc (M00995)
* UDP-Galf biosynthesis, UDP-Glc => UDP-Galf (M01004)
* GDP-Man biosynthesis, Fru-6P => GDP-Man (M01000)
